Menaquinone biosynthesis in Aliigemmobacter aestuarii

Class: Quinol/quinone metabolism. Proteins placed by automatic annotation (unreviewed entries).

Sub-pathway: menaquinol from 1,4-dihydroxy-2-naphthoate
Step 2 of 2: demethylmenaquinone methyltransferase (EC 2.1.1.163); 2-methoxy-6-polyprenyl-1,4-benzoquinol methylase (EC 2.1.1.201). Genes: ubiE (E7811_07480, A0A4S3MUB5)
  a 2-demethylmenaquinol + S-adenosyl-L-methionine = a menaquinol + S-adenosyl-L-homocysteine + H(+) [RHEA:42640]
  a 2-methoxy-6-(all-trans-polyprenyl)benzene-1,4-diol + S-adenosyl-L-methionine = a 5-methoxy-2-methyl-3-(all-trans-polyprenyl)benzene-1,4-diol + S-adenosyl-L-homocysteine + H(+) [RHEA:28286]

Not placed at a step:
Other members. Genes: menC (E7811_12345, A0A4S3MN38)
